Flagellar assembly - Acinetobacter schindleri
KEGG pathway asj02040
Organism: Acinetobacter schindleri (Prokaryotes > Bacteria > other Gammaproteobacteria > Acinetobacter)
Derived from the reference map by orthology, which does not show that the pathway is active here.
Only part of this genome's gene assignments is listed here.
Class: Cellular Processes > Cell motility

## Genes
* sigA (AsACE_CH02079): RNA polymerase primary sigma factor [K03086]
* rpoN (AsACE_CH02274): RNA polymerase sigma-54 factor [K03092]
